Organism: Kroppenstedtia pulmonis. Proteins placed by automatic annotation (unreviewed entries).

Member: molybdopterin molybdotransferase (EC 2.10.1.1). Genes: GXN76_13690 (A0A7D4BRB3), GXN76_13850 (A0A7D4BRB9)
  adenylyl-molybdopterin + molybdate = Mo-molybdopterin + AMP + H(+) [RHEA:35047]
Member: GTP 3',8-cyclase (EC 4.1.99.22). Genes: moaA (GXN76_13845, A0A7D4BLN4)
  GTP + AH2 + S-adenosyl-L-methionine = (8S)-3',8-cyclo-7,8-dihydroguanosine 5'-triphosphate + 5'-deoxyadenosine + L-methionine + A + H(+) [RHEA:49576]
Member: cyclic pyranopterin monophosphate synthase (EC 4.6.1.17). Genes: moaC (GXN76_13840, A0A7D3XP82)
  (8S)-3',8-cyclo-7,8-dihydroguanosine 5'-triphosphate = cyclic pyranopterin phosphate + diphosphate [RHEA:49580]

Pathway: molybdopterin biosynthesis (cofactor biosynthesis) in Kroppenstedtia pulmonis.
